Organism: Schrenkiella parvula
Source: MapMan bin assignment (PLAZA 5.0)

Genes assigned to this bin (1):
- Sp7g28450

MapMan bin: Lipid metabolism > glycerolipid biosynthesis > phosphatidate > plastidial phosphatidate biosynthesis > lysophosphatidate acyltransferase (ATS2)
Identifier: 5.2.1.1.3
Parent bin: Lipid metabolism > glycerolipid biosynthesis > phosphatidate > plastidial phosphatidate biosynthesis
